Pathway: Glycine, serine and threonine metabolism - Mycoplasmopsis pullorum
KEGG pathway mpul00260
Organism: Mycoplasmopsis pullorum (Prokaryotes > Bacteria > Mycoplasmatota > Mycoplasmopsis)
Projected from a reference pathway through KEGG orthologs, so not all of it need apply to this organism.
Only part of this genome's gene assignments is listed here.
Class: Metabolism > Amino acid metabolism

Serine is derived from 3-phospho-D-glycerate, an intermediate of glycolysis, and glycine is derived from serine. Threonine is an essential amino acid, which animals cannot synthesize. In bacteria and plants, threonine is derived from aspartate.

## Reactions
  Glycine <=> L-Serine. 5,10-Methylenetetrahydrofolate + Glycine + H2O <=> Tetrahydrofolate + L-Serine (R00945, EC 2.1.2.1). Catalysed by glycine hydroxymethyltransferase: glyA (BLA55_01405).
  Dihydrolipoylprotein => Lipoylprotein. Dihydrolipoylprotein + NAD+ <=> Lipoylprotein + NADH + H+ (R03815, EC 1.8.1.4). Catalysed by dihydrolipoyl dehydrogenase: BLA55_03250.
  2-Phospho-D-glycerate <=> 3-Phospho-D-glycerate (R01518, EC 5.4.2.12). Catalysed by 2,3-bisphosphoglycerate-independent phosphoglycerate mutase: BLA55_02260.
